Organism: Pogonomyrmex barbatus. Proteins placed by automatic annotation (unreviewed entries).

Sub-pathway: L-glutamate from 2-oxoglutarate and L-glutamine (NAD(+) route)
Step 1 of 1: glutamate synthase (NADH) (EC 1.4.1.14). Genes: LOC105424147 (A0A6I9VU07)
  2 L-glutamate + NAD(+) = L-glutamine + 2-oxoglutarate + NADH + H(+) [RHEA:13753]

Pathway: L-glutamate biosynthesis via GLT pathway (amino-acid biosynthesis) in Pogonomyrmex barbatus.
